Target: SPATA6L
Organism: Homo sapiens
Evidence: text mining, prediction, high-throughput screens or automatic expansion of pathway diagrams; not curated as such by hand
Identifier: Q8N4H0
Protein name: Spermatogenesis associated 6-like protein

Text-mined or predicted regulation:
Transcription factors without a cited paper, each regulates transcription of SPATA6L: CEBPA, CTCF, E2F1, E2F4, ETS1, FOXA1, GATA2, RUNX1, SOX2, STAT1, TFAP2C [PAZAR, DoRothEA confidence D]; STAT3 [ENCODE-proximal]